Organism: Oryza sativa Japonica Group

Ligands in cell-cell communication lists:
1. LYP6 (LysM domain-containing GPI-anchored protein LYP6): listed by PlantPhoneDB; from orthologs
2. Q6Z1L1: listed by PlantPhoneDB; from orthologs

Receptor: Q0JQL8